Butanoate metabolism in Lactobacillus vaginalis ERR2221166
Subsystem of AGORA2 Lactobacillus vaginalis ERR2221166, a genome-scale metabolic model of Lactobacillus vaginalis ERR2221166, version 2.01. It holds 4 reactions and 7 genes.
Reactions are grouped by the subsystem they have in other AGORA2 strains.

reaction | equation | compartment | EC | gene rule | PMID
R R butanediol dehydrogenase | R R 2 3 Butanediol + NAD+ <=> (R)-Acetoin + H+ + NADH | cytoplasm | 1.1.1.4 | ERR2221166.contigs.RAST.CDS.1450 | -
acetoacetyl-CoA reductase reversible | Acetoacetyl-CoA + H+ + NADPH => (S)-3-hydroxybutanoyl-CoA(4-) + NADP+ | cytoplasm | - | ERR2221166.contigs.RAST.CDS.1080 or ERR2221166.contigs.RAST.CDS.1078 or ERR2221166.contigs.RAST.CDS.1079 or ERR2221166.contigs.RAST.CDS.1081 | -
(S,S)-Butane-2,3-diol:NAD+ oxidoreductase | (S,S)-2,3-Butanediol + NAD+ <=> (S)-Acetoin + H+ + NADH | cytoplasm | 1.1.1.76 | ERR2221166.contigs.RAST.CDS.727 | -
succinate-semialdehyde dehydrogenase (NAD), reversible | H2O + NAD+ + Succinic semialdehyde <=> 2 H+ + NADH + Succinate | cytoplasm | 1.2.1.16, 1.2.1.24 | ERR2221166.contigs.RAST.CDS.1230 | -

Genes: ERR2221166.contigs.RAST.CDS.1450, ERR2221166.contigs.RAST.CDS.1080, ERR2221166.contigs.RAST.CDS.1078, ERR2221166.contigs.RAST.CDS.1079, ERR2221166.contigs.RAST.CDS.1081, ERR2221166.contigs.RAST.CDS.727, ERR2221166.contigs.RAST.CDS.1230